L-homocysteine biosynthesis in Nocardioides caeni

Class: Amino-acid biosynthesis. Proteins placed by automatic annotation (unreviewed entries).

Sub-pathway: L-homocysteine from S-adenosyl-L-homocysteine
Step 1 of 1: adenosylhomocysteinase (EC 3.13.2.1). Genes: ahcY (E9934_00790, A0A4S8NMY0)
  S-adenosyl-L-homocysteine + H2O = L-homocysteine + adenosine [RHEA:21708]
